D-alanine biosynthesis in Hoylesella enoeca

Class: Amino-acid biosynthesis. Proteins placed by automatic annotation (unreviewed entries).

Sub-pathway: D-alanine from L-alanine
Step 1 of 1: alanine racemase (EC 5.1.1.1). Genes: AS203_09815 (A0A0S2KMQ0)
  L-alanine = D-alanine [RHEA:20249]
